A KEGG organism pathway
Organism: Gardnerella vaginalis HMP9231 (Prokaryotes > Bacteria > Actinomycetota > Gardnerella)
The steps and any description are KEGG's general ones. This genome's genes are matched to them by orthology.

## Genes
  HMPREF9231_0620: AMP-binding enzyme [K01897; EC 6.2.1.3]
  HMPREF9231_0766: AMP-binding enzyme [K01897; EC 6.2.1.3]
  HMPREF9231_0834: AMP-binding enzyme [K01897; EC 6.2.1.3]
  mvk (HMPREF9231_0383): mevalonate kinase [K00869; EC 2.7.1.36]

Name of this pathway: Peroxisome - Gardnerella vaginalis HMP9231
KEGG pathway gvh04146
Class: Cellular Processes > Transport and catabolism
